L-valine degradation in Streptomyces aurantiacus

Class: Amino-acid degradation. Proteins placed by automatic annotation (unreviewed entries).

Member: valine dehydrogenase (NAD(+)) (EC 1.4.1.23). Genes: vdh (GCM10017557_39900, A0A7G1P379)
  L-valine + NAD(+) + H2O = 3-methyl-2-oxobutanoate + NH4(+) + NADH + H(+) [RHEA:30763]
